KBase model GCF_000014005.1: Methane metabolism
Organism: Candidatus Koribacter versatilis Ellin345
3 reactions and 4 genes.
The model file names no subsystems; reactions are grouped by the subsystem or pathway that their identifiers have in BiGG, VMH, KEGG or MetaCyc, so a group may be only a fragment of its pathway.

1. ATP:D-fructose-6-phosphate 1-phosphotransferase, EC 2.7.1.11
   ATP + D-fructose-6-phosphate <-> ADP + H+ + D-fructose-1,6-bisphosphate  (cytosol)
   Genes: ACID345_RS21215 and ACID345_RS08330
   KEGG R00756

2. D-Fructose-1,6-bisphosphate 1-phosphohydrolase, EC 3.1.3.11
   H2O + D-fructose-1,6-bisphosphate -> Phosphate + D-fructose-6-phosphate  (cytosol)
   Genes: ACID345_RS03110
   KEGG R00762

3. D-fructose-1,6-bisphosphate D-glyceraldehyde-3-phosphate-lyase (glycerone-phosphate-forming), EC 4.1.2.13
   D-fructose-1,6-bisphosphate <-> Glycerone-phosphate + Glyceraldehyde3-phosphate  (cytosol)
   Genes: ACID345_RS08280
   KEGG R01068

Genes: ACID345_RS21215, ACID345_RS08330, ACID345_RS03110, ACID345_RS08280